Organism: Catharus ustulatus. Proteins placed by automatic annotation (unreviewed entries).

Sub-pathway: thiamine diphosphate from thiamine
Step 1 of 1. Genes: TPK1 (A0A8C3VI53)
  thiamine + UTP = thiamine diphosphate + UMP + H(+) [RHEA:79423]

Pathway: thiamine diphosphate biosynthesis (cofactor biosynthesis) in Catharus ustulatus.
